A KEGG organism pathway
Organism: Pseudoalteromonas nigrifaciens (Prokaryotes > Bacteria > other Gammaproteobacteria > Pseudoalteromonas)
The steps and any description are KEGG's general ones. This genome's genes are matched to them by orthology.

Reactions:
5-Carboxy-2-pentenoyl-CoA => (3S)-3-Hydroxyadipyl-CoA. 5-Carboxy-2-pentenoyl-CoA + H2O <=> (3S)-3-Hydroxyadipyl-CoA (R06942, EC 4.2.1.17). Catalysed by enoyl-CoA hydratase: PNIG_a1061.
Phenylpyruvate <=> L-Phenylalanine. L-Phenylalanine + 2-Oxoglutarate <=> Phenylpyruvate + L-Glutamate (R00694, EC 2.6.1.1, 2.6.1.9). Catalysed by aspartate aminotransferase: aspC (PNIG_a1156); histidinol-phosphate aminotransferase: hisC (PNIG_b0665).
Phenylpyruvate => 2-Hydroxyphenylacetate. Phenylpyruvate + Oxygen <=> 2-Hydroxyphenylacetate + CO2 (R01372, EC 1.13.11.27). Catalysed by 4-hydroxyphenylpyruvate dioxygenase: hppD (PNIG_a2819).
2-Phenylacetamide => Phenylacetic acid. 2-Phenylacetamide + H2O <=> Phenylacetic acid + Ammonia (R02540, EC 3.5.1.4). Catalysed by amidase: gatA (PNIG_a1095).
L-Phenylalanine => L-Tyrosine. Tetrahydrobiopterin + L-Phenylalanine + Oxygen <=> Dihydrobiopterin + L-Tyrosine + H2O (R01795, EC 1.14.16.1). Catalysed by phenylalanine-4-hydroxylase: phhA (PNIG_a2707).

This pathway is Phenylalanine metabolism - Pseudoalteromonas nigrifaciens.
KEGG pathway png00360
Class: Metabolism > Amino acid metabolism
